One subsystem of EMBL GEMs Granulosicoccus antarcticus IMCC3135, a genome-scale metabolic model of Granulosicoccus antarcticus IMCC3135: 8 reactions and 15 genes.
The model file names no subsystems; reactions are grouped by the subsystem or pathway that their identifiers have in BiGG, VMH, KEGG or MetaCyc, so a group may be only a fragment of its pathway.

reaction | equation | compartment | EC | gene rule | PMID
Alanine racemase | L-Alanine <=> D-Alanine | cytosol | 5.1.1.1 | WP_088920022.1 | -
D-Amino acid dehydrogenase | D-Alanine + FAD + H2O => FADH2 + Ammonium + Pyruvate | cytosol | 1.4.99.1 | WP_088921129.1 | -
L-alanine transaminase | 2-Oxoglutarate + L-Alanine <=> L-Glutamate + Pyruvate | cytosol | 2.6.1.2 | WP_088916709.1 or WP_088918907.1 | -
Aspartate transaminase | 2-Oxoglutarate + L-Aspartate <=> L-Glutamate + Oxaloacetate | cytosol | 2.6.1.1 | WP_088916456.1 or WP_088916709.1 or WP_088919417.1 or WP_088919779.1 or WP_088919891.1 or WP_088921315.1 or WP_088922157.1 | -
E L-alanine-alpha-keto acid aminotransferase | L-Alanine + Oxaloacetate <=> L-Aspartate + Pyruvate | cytosol | 2.6.1.12 | WP_088920547.1 | -
Asparagine synthase (glutamine-hydrolysing) | L-Aspartate + ATP + L-Glutamine + H2O => AMP + L-Asparagine + L-Glutamate + H+ + Diphosphate | cytosol | 6.3.5.4 | WP_088919517.1 or WP_088919526.1 | -
L-asparaginase | L-Asparagine + H2O => L-Aspartate + Ammonium | cytosol | 3.5.1.38 | WP_088915926.1 or WP_088918045.1 | -
L-asparaginase | L-Asparagine + H2O => L-Aspartate + Ammonium | periplasm | 3.5.1.38 | WP_088915926.1 | -

Genes: WP_088920022.1, WP_088916709.1, WP_088918907.1, WP_088915926.1, WP_088918045.1, WP_088919517.1, WP_088919526.1, WP_088916456.1, WP_088919417.1, WP_088919779.1, WP_088919891.1, WP_088921315.1, WP_088922157.1, WP_088920547.1, WP_088921129.1

Subsystem: Alanine and Aspartate Metabolism